Organism: Novosphingobium pentaromativorans US6-1. Proteins placed by automatic annotation (unreviewed entries).

Member: acyl phosphate:glycerol-3-phosphate acyltransferase (EC 2.3.1.275). Genes: plsY (NSU_3935, G6EHW4)
  an acyl phosphate + sn-glycerol 3-phosphate = a 1-acyl-sn-glycero-3-phosphate + phosphate [RHEA:34075]
Member: phosphate acyltransferase (EC 2.3.1.274). Genes: plsX (NSU_4156, G6EII5)
  a fatty acyl-[ACP] + phosphate = an acyl phosphate + holo-[ACP] [RHEA:42292]

Pathway: phospholipid metabolism (lipid metabolism) in Novosphingobium pentaromativorans US6-1.
